# Photosynthesis > photophosphorylation > chlororespiration

Organism: Allium sativum
Source: MapMan bin assignment (PLAZA 5.0)

Photosynthesis > photophosphorylation > chlororespiration > NADH dehydrogenase-like (NDH) complex (65):
Asa0G04479, Asa2G02130, Asa6G05689, Asa8G01919, Asa5G05712, Asa2G00342, Asa7G06772, Asa2G07105, Asa3G04443, Asa0G05367, Asa0G01759, Asa2G04577, Asa7G00668, Asa4G00264, Asa7G05175, Asa4G01423, Asa1G01469, Asa1G04230, Asa4G04803, Asa2G01860, Asa3G01984, Asa0G03808, Asa4G05778, Asa0G01775, Asa4G00172,
Asa8G01921, Asa8G02592, Asa5G04353, Asa2G04728, Asa6G03683, Asa7G01848, Asa1G01347, Asa1G00780, Asa3G02887, Asa1G03866, Asa5G01496, Asa3G02903, Asa2G01307, Asa4G03705, Asa2G02951, Asa6G04638, Asa4G03920, Asa0G01758, Asa7G06930, Asa4G00500, Asa2G02469, Asa7G03180, Asa8G04287, Asa8G01923, Asa0G02519,
Asa2G01306, Asa3G03303, Asa8G04546, Asa8G06080, Asa5G02821, Asa7G05756, Asa4G06466, Asa4G03509, Asa6G00896, Asa7G03230, Asa4G03441, Asa8G01917, Asa5G00820, Asa3G02913, Asa0G02774

Photosynthesis > photophosphorylation > chlororespiration > non-heme diiron quinol oxidase (PTOX) (1):
- Asa6G05479

Identifier: 1.1.8
Parent bin: Photosynthesis > photophosphorylation
Child terms with annotated genes: Photosynthesis > photophosphorylation > chlororespiration > NADH dehydrogenase-like (NDH) complex (65); Photosynthesis > photophosphorylation > chlororespiration > non-heme diiron quinol oxidase (PTOX) (1)
